7-cyano-7-deazaguanine biosynthesis in Luteibacter anthropi

Class: Purine metabolism. Proteins placed by automatic annotation (unreviewed entries).

Member: 6-carboxytetrahydropterin synthase (EC 4.1.2.50). Genes: queD (HBF25_02220, A0A7X5U7K6)
  7,8-dihydroneopterin 3'-triphosphate + H2O = 6-carboxy-5,6,7,8-tetrahydropterin + triphosphate + acetaldehyde + 2 H(+) [RHEA:27966]
Member: 7-carboxy-7-deazaguanine synthase (EC 4.3.99.3). Genes: queE (HBF25_08460, A0A7X5U9Q3)
  6-carboxy-5,6,7,8-tetrahydropterin + H(+) = 7-carboxy-7-carbaguanine + NH4(+) [RHEA:27974]
Member: 7-cyano-7-deazaguanine synthase (EC 6.3.4.20). Genes: queC (HBF25_08465, A0A7X5U9I5)
  7-carboxy-7-carbaguanine + NH4(+) + 2 ATP = 7-cyano-7-carbaguanine + 2 AMP + 2 diphosphate + 2 H(+) [RHEA:27982]
